Pathway: Amoebiasis - Ursus americanus (American black bear)
KEGG pathway uar05146
Organism: Ursus americanus (American black bear) (Eukaryotes > Animals > Mammals > Carnivora)
Genes are placed on KEGG's reference pathway by orthology. The organism may not use every step.
Class: Human Diseases > Infectious disease: parasitic

Entamoeba histolytica, an extracellular protozoan parasite is a human pathogen that invades the intestinal epithelium. Infection occurs on ingestion of contaminated water and food. The pathogenesis of amoebiasis begins with parasite attachment and disruption of the intestinal mucus layer, followed by apoptosis of host epithelial cells. Intestinal tissue destruction causes severe dysentery and ulcerations in amoebic colitis. Several amoebic proteins such as lectins, cysteine proteineases, and amoebapores are associated with the invasion process. The parasite can cause extraintestinal infection like amoebic liver abscess by evading immune response.

Interactions and regulation (reference wiring, genes placed by orthology):
* Key: -> activation, -| inhibition, => induced expression, =| repressed expression, --- binding, -+- dissociation, ..> indirect effect, -/- lost interaction, ... state change.
* HSPB1 -| NFKB1/RELA (indirect effect)
* GNAQ group (GNAQ, GNA11, GNA14, GNA15) -> PLCB3 group (PLCB3, PLCB1, PLCB4, PLCB2) (indirect effect)
* PLCB3 group -> PRKCA/PRKCB/PRKCG via Diacylglycerol
* GNAS/GNAL/123803297 [GNAS] -> ADCY1 (indirect effect)
* IL1B -> IL1R1/IL1R2
* IL1R1/IL1R2 -> NFKB1/RELA (indirect effect)
* the complex of CD14 + TLR2/TLR4 -> NFKB1/RELA (indirect effect)
* ITGB2/ITGAM -> PIK3R2 group (PIK3R2, PIK3R3, PIK3R1, PIK3CD, PIK3CA, PIK3CB)
* PIK3R2 group -> Hydrogen peroxide (indirect effect)
* PRDX1 -| Hydrogen peroxide
* SERPINB10 group (SERPINB10, SERPINB13, SERPINB6, SERPINB9, 123787531 [SERPINB]) -| 123795667 [CTSG]

Genes:
* PIK3CD (123779078): phosphatidylinositol 4,5-bisphosphate 3-kinase catalytic subunit delta isoform isoform X1 [K00922; EC 2.7.1.153]
* PIK3CA (123786407): phosphatidylinositol 4,5-bisphosphate 3-kinase catalytic subunit alpha isoform [K00922; EC 2.7.1.153]
* PIK3CB (123788422): phosphatidylinositol 4,5-bisphosphate 3-kinase catalytic subunit beta isoform isoform X1 [K00922; EC 2.7.1.153]
* 123795667: cathepsin G-like isoform X1 [K01319; EC 3.4.21.20]
* ARG1 (123797588): arginase-1 [K01476; EC 3.5.3.1]
* ARG2 (123800582): arginase-2, mitochondrial [K01476; EC 3.5.3.1]
* CASP3 (123784520): caspase-3 [K02187; EC 3.4.22.56]
* NFKB1 (123788912): nuclear factor NF-kappa-B p105 subunit isoform X1 [K02580]
* PIK3R2 (123779926): phosphatidylinositol 3-kinase regulatory subunit beta [K02649]
* PIK3R3 (123793748): phosphatidylinositol 3-kinase regulatory subunit gamma isoform X1 [K02649]
* PIK3R1 (123800228): phosphatidylinositol 3-kinase regulatory subunit alpha isoform X1 [K02649]
* PRKCA (123803224): protein kinase C alpha type isoform X1 [K02677; EC 2.7.11.13]
* TNF (123791076): tumor necrosis factor [K03156]
* C8A (123795382): complement component C8 alpha chain [K03997]
* C8B (123795381): complement component C8 beta chain [K03998]
* C8G (148108534): complement component 8 subunit gamma [K03999]
* C9 (123785502): complement component C9 [K04000]
* PRKACB (123795272): cAMP-dependent protein kinase catalytic subunit beta isoform X1 [K04345; EC 2.7.11.11]
* PRKACA (123801768): cAMP-dependent protein kinase catalytic subunit alpha [K04345; EC 2.7.11.11]
* IL1R1 (123775960): interleukin-1 receptor type 1 isoform X1 [K04386]
* IL1R2 (123776050): interleukin-1 receptor type 2 isoform X1 [K04387]
* CD14 (123790266): monocyte differentiation antigen CD14 isoform X1 [K04391]
* HSPB1 (123784760): heat shock protein beta-1 [K04455]
* IL1B (123799741): interleukin-1 beta [K04519]
* GNAS (123803290): LOW QUALITY PROTEIN: guanine nucleotide-binding protein G(s) subunit alpha isoforms XLas-like [K04632]
* 123803297: neuroendocrine secretory protein 55 [K04632]
* GNAL (123803557): LOW QUALITY PROTEIN: guanine nucleotide-binding protein G(olf) subunit alpha [K04633]
* GNAQ (123781527): guanine nucleotide-binding protein G(q) subunit alpha isoform X1 [K04634]
* GNA11 (123793965): guanine nucleotide-binding protein subunit alpha-11 [K04635]
* GNA14 (123781523): guanine nucleotide-binding protein subunit alpha-14 [K04636]
* GNA15 (123796846): guanine nucleotide-binding protein subunit alpha-15 [K04637]
* IFNG (123787294): interferon gamma [K04687]
* RELA (123778302): transcription factor p65 [K04735]
* IL6 (123788681): interleukin-6 [K05405]
* IL12A (123801580): interleukin-12 subunit alpha [K05406]
* IL12B (123788629): interleukin-12 subunit beta [K05425]
* CSF2 (123790540): granulocyte-macrophage colony-stimulating factor [K05427]
* IL10 (123785865): interleukin-10 [K05443]
* 123787104: C-X-C motif chemokine 1/2/3 [K05505]
* 123789130: C-X-C motif chemokine 1/2/3 [K05505]
* 123789142: C-X-C motif chemokine 1/2/3 [K05505]
* LAMC1 (123801431): laminin subunit gamma-1 [K05635]
* LAMB1 (123789409): laminin subunit beta-1 [K05636]
* LAMA1 (123782078): laminin subunit alpha-1 isoform X1 [K05637]
* LAMA2 (123797600): laminin subunit alpha-2 isoform X1 [K05637]
* ACTN4 (123784522): alpha-actinin-4 isoform X1 [K05699]
* ACTN1 (123799050): alpha-actinin-1 isoform X1 [K05699]
* VCL (123782824): vinculin isoform X1 [K05700]
* FN1 (123798278): fibronectin isoform X1 [K05717]
* PTK2 (123779697): focal adhesion kinase 1 isoform X1 [K05725; EC 2.7.10.2]
* PLCB3 (123778465): 1-phosphatidylinositol 4,5-bisphosphate phosphodiesterase beta-3 [K05858; EC 3.1.4.11]
* PLCB1 (123799710): 1-phosphatidylinositol 4,5-bisphosphate phosphodiesterase beta-1 isoform X1 [K05858; EC 3.1.4.11]
* PLCB4 (123799736): 1-phosphatidylinositol 4,5-bisphosphate phosphodiesterase beta-4 [K05858; EC 3.1.4.11]
* PLCB2 (123804253): 1-phosphatidylinositol 4,5-bisphosphate phosphodiesterase beta-2 isoform X1 [K05858; EC 3.1.4.11]
* COL1A1 (123776788): collagen alpha-1(I) chain isoform X1 [K06236]
* COL1A2 (123789274): collagen alpha-2(I) chain [K06236]
* COL4A2 (123776743): collagen alpha-2(IV) chain [K06237]
* COL4A1 (123776744): collagen alpha-1(IV) chain [K06237]
* COL4A4 (123778093): collagen alpha-4(IV) chain isoform X1 [K06237]
* COL4A3 (123778094): collagen alpha-3(IV) chain isoform X1 [K06237]
* COL4A5 (123780205): collagen alpha-5(IV) chain [K06237]
* COL4A6 (123784800): LOW QUALITY PROTEIN: collagen alpha-6(IV) chain [K06237]
* LAMA3 (123781999): laminin subunit alpha-3 isoform X1 [K06240]
* LAMA5 (123790672): laminin subunit alpha-5 [K06240]
* LAMA4 (123792966): laminin subunit alpha-4 isoform X1 [K06241]
* LAMB2 (123779916): laminin subunit beta-2 [K06243]
* LAMB3 (123785811): laminin subunit beta-3 isoform X1 [K06244]
* LAMB4 (123789617): laminin subunit beta-4 [K06245]
* LAMC2 (123801399): laminin subunit gamma-2 [K06246]
* LAMC3 (123775703): laminin subunit gamma-3 isoform X1 [K06247]
* 123783272: T-cell surface glycoprotein CD1 [K06448]
* 123783326: T-cell surface glycoprotein CD1 [K06448]
* 123783349: T-cell surface glycoprotein CD1 [K06448]
* 123783500: T-cell surface glycoprotein CD1 [K06448]
* 123783571: T-cell surface glycoprotein CD1 [K06448]
* 123783615: T-cell surface glycoprotein CD1 [K06448]
* 123783616: T-cell surface glycoprotein CD1 [K06448]
* 123783617: T-cell surface glycoprotein CD1 [K06448]
* 123783618: T-cell surface glycoprotein CD1 [K06448]
* 123783620: T-cell surface glycoprotein CD1 [K06448]
* CD1D (123783635): antigen-presenting glycoprotein CD1d [K06448]
* 123783702: T-cell surface glycoprotein CD1 [K06448]
* ITGAM (123784682): integrin alpha-M isoform X1 [K06461]
* ITGB2 (123779127): integrin beta-2 [K06464]
* RAB5A (123788339): ras-related protein Rab-5A [K07887]
* RAB5B (123787269): ras-related protein Rab-5B [K07888]
* RAB5C (123781866): ras-related protein Rab-5C [K07889]
* RAB7A (123802067): ras-related protein Rab-7a [K07897; EC 3.6.5.2]
* RAB7B (123785667): ras-related protein Rab-7b [K07898]
* ADCY1 (123789481): adenylate cyclase type 1 [K08041; EC 4.6.1.1]
* CXCL8 (123789115): interleukin-8 [K10030]
* TLR2 (123793207): toll-like receptor 2 [K10159]
* TLR4 (123788027): toll-like receptor 4 [K10160]
* MUC2 (123775508): mucin-2 [K10955]
* NOS2 (123776978): nitric oxide synthase, inducible isoform X1 [K13241; EC 1.14.13.39]
* PRDX1 (123793763): peroxiredoxin-1 [K13279; EC 1.11.1.24]
* TGFB1 (123781846): transforming growth factor beta-1 proprotein isoform X1 [K13375]
* TGFB2 (123800112): transforming growth factor beta-2 proprotein isoform X1 [K13376]
* TGFB3 (123798962): transforming growth factor beta-3 proprotein [K13377]
* SERPINB10 (123787457): serpin B [K13963]
* SERPINB13 (123787530): serpin B [K13963]
* 123787531: serpin B [K13963]
* SERPINB6 (123801548): serpin B [K13963]
* SERPINB9 (123801556): serpin B [K13963]
* PRKCB (123778823): protein kinase C beta type isoform X1 [K19662; EC 2.7.11.13]
* PRKCG (123786995): protein kinase C gamma type [K19663; EC 2.7.11.13]
* COL3A1 (123798128): collagen type III alpha [K19720]
